# DNA replication - Sodalis glossinidius
KEGG pathway sgl03030
Organism: Sodalis glossinidius (Prokaryotes > Bacteria > Enterobacteria > Sodalis)
Derived from the reference map by orthology, which does not show that the pathway is active here.
Class: Genetic Information Processing > Replication and repair

A complex network of interacting proteins and enzymes is required for DNA replication. Generally, DNA replication follows a multistep enzymatic pathway. At the DNA replication fork, a DNA helicase (DnaB or MCM complex) precedes the DNA synthetic machinery and unwinds the duplex parental DNA in cooperation with the SSB or RPA. On the leading strand, replication occurs continuously in a 5 to 3 direction, whereas on the lagging strand, DNA replication occurs discontinuously by synthesis and joining of short Okazaki fragments. In prokaryotes, the leading strand replication apparatus consists of a DNA polymerase (pol III core), a sliding clamp (beta), and a clamp loader (gamma delta complex). The DNA primase (DnaG) is needed to form RNA primers. Normally, during replication of the lagging-strand DNA template, an RNA primer is removed either by an RNase H or by the 5 to 3 exonuclease activity of DNA pol I, and the DNA ligase joins the Okazaki fragments. In eukaryotes, three DNA polymerases (alpha, delta, and epsilon) have been identified. DNA primase forms a permanent complex with DNA polymerase alpha. PCNA and RFC function as a clamp and a clamp loader. FEN 1 and RNase H1 remove the RNA from the Okazaki fragments and DNA ligase I joins the DNA.

Genes
- SG1274: DNA polymerase III theta subunit [K02345; EC 2.7.7.7]
- SG0592: DNA polymerase III epsilon subunit [K02342; EC 2.7.7.7]
- SG1928: DNA polymerase III alpha subunit [K02337; EC 2.7.7.7]
- SG0689: DNA polymerase III gamma and tau subunits [K02343; EC 2.7.7.7]
- SG1066: DNA polymerase III delta prime subunit [K02341; EC 2.7.7.7]
- SG0801: DNA polymerase III delta subunit [K02340; EC 2.7.7.7]
- SG0390: DNA polymerase III psi subunit [K02344; EC 2.7.7.7]
- SG2110: DNA polymerase III chi subunit [K02339; EC 2.7.7.7]
- SG0002: DNA polymerase III beta subunit protein DnaN [K02338; EC 2.7.7.7]
- SG2132: replicative DNA helicase [K02314; EC 5.6.2.3]
- SG0252: DNA primase [K02316; EC 2.7.7.101]
- SG2128: single-strand binding protein [K03111]
- SG0733: hypothetical protein [K03111]
- SGP2_0002: single stranded DNA-binding protein [K03111]
- SG0591: ribonuclease H [K03469; EC 3.1.26.4]
- SG1929: ribonuclease HII [K03470; EC 3.1.26.4]
- SG2235: DNA polymerase I [K02335; EC 2.7.7.7]
- SG1678: DNA ligase [K01972; EC 6.5.1.2]
